Taurine and hypotaurine metabolism - Acanthamoeba castellanii
KEGG pathway acan00430
Organism: Acanthamoeba castellanii (Eukaryotes > Protists > Amoebozoa > Acanthamoeba)
Genes are placed on KEGG's reference pathway by orthology. The organism may not use every step.
Class: Metabolism > Metabolism of other amino acids

Reactions:
- L-Cysteine => 3-Sulfino-L-alanine. L-Cysteine + Oxygen <=> 3-Sulfino-L-alanine (R00893, EC 1.13.11.20). Catalysed by cysteine dioxygenase: ACA1_288020.
- L-Cysteate => Taurine. L-Cysteate <=> Taurine + CO2 (R01682, EC 4.1.1.15). Catalysed by glutamate decarboxylase: ACA1_321970, ACA1_400020.
- L-Glutamate => 2-Oxoglutarate. L-Glutamate + NAD+ + H2O <=> 2-Oxoglutarate + Ammonia + NADH + H+ (R00243, EC 1.4.1.2). Catalysed by glutamate dehydrogenase: ACA1_039660.
- Taurine => 5-L-Glutamyl-taurine. (5-L-Glutamyl)-peptide + Taurine <=> Peptide + 5-L-Glutamyl-taurine (R01687, EC 2.3.2.2). Catalysed by gamma-glutamyltranspeptidase / glutathione hydrolase: ACA1_264150; gamma-glutamyltranspeptidase / glutathione hydrolase / leukotriene-C4 hydrolase: ACA1_156090, ACA1_217740, ACA1_291740.
- 3-Sulfino-L-alanine => Hypotaurine. 3-Sulfino-L-alanine <=> Hypotaurine + CO2 (R02466, EC 4.1.1.15). Catalysed by glutamate decarboxylase: ACA1_321970, ACA1_400020.
